RYK: predicted functional interactions
Reactome functional interaction network. Organism: Homo sapiens.

RYK has a predicted functional interaction (classifier score) with DVL1 (0.91), DVL1P1 (0.91), EFNB1 (0.89), EPHA2 (0.92), EPHA7 (0.95), EPHB2 (0.97), EPHB3 (0.97), EPHB4 (0.92), MET (0.92), NEO1 (0.92), NRP2 (0.89), PLXNA2 (0.89), PTPRF (0.92), PTPRR (0.92), PTPRS (0.92), ROR1 (0.92), STAM2 (0.88), TNFSF8 (0.89), TNFSF9 (0.89).